Organism: Homo sapiens
Evidence: text mining, prediction, high-throughput screens or automatic expansion of pathway diagrams; not curated as such by hand

Text-mined or predicted regulation:
- ATF4 (Cyclic AMP-dependent transcription factor ATF-4) induces transcription of [this gene product] [ExTRI; PMID 11960987]
- GATA4 (Transcription factor GATA-4) induces transcription of [this gene product] [ExTRI; PMID 10318839]
- IRF8 (Interferon regulatory factor 8) induces transcription of [this gene product] [ExTRI; PMID 21487040]
- JUN (Transcription factor Jun) induces transcription of [this gene product] [ExTRI; PMID 20145251]
- MYB (Transcriptional activator Myb) induces transcription of [this gene product] [ExTRI; PMID 12096342]
- MYBL1 (Myb-related protein A) induces transcription of [this gene product] [ExTRI; PMID 10910917]
- NKX2-5 (Homeobox protein Nkx-2.5) induces transcription of [this gene product] [ExTRI; PMID 10318839]
- TAL1 (T-cell acute lymphocytic leukemia protein 1) regulates transcription of [this gene product] [PAZAR, DoRothEA confidence D; PMID 21795385]
- TP63 (Tumor protein 63) induces transcription of [this gene product] [ExTRI; PMID 9426609]
- YBX1 (Y-box-binding protein 1) induces transcription of [this gene product] [ExTRI; PMID 9426609]
- Transcription factors without a cited paper, each regulates transcription of [this gene product]: ASCL1, LYL1, MYOD1 [ReMap, DoRothEA confidence D]; CEBPA, CTCF, E2F1, EGR1, ETS1, HNF4A, MITF, RUNX1, TFAP2C [PAZAR, DoRothEA confidence D]

Target: ACOT11
Identifier: Q8WXI4
Protein name: Acyl-coenzyme A thioesterase 11